Organism: Pollutimonas thiosulfatoxidans. Proteins placed by automatic annotation (unreviewed entries).

Sub-pathway: CO(2) and NH(3) from urea (urease route)
Step 1 of 1: urease (EC 3.5.1.5). Genes: ureC (CKA81_03550, A0A410G9S8), ureA (CKA81_03565, A0A410GGM2), ureB (CKA81_03555, A0A451FSK2)
  urea + 2 H2O + H(+) = hydrogencarbonate + 2 NH4(+) [RHEA:20557]

Pathway: urea degradation (nitrogen metabolism) in Pollutimonas thiosulfatoxidans.
